Myo-inositol degradation into D-glucuronate in Accipiter nisus

Class: Polyol metabolism. Proteins placed by automatic annotation (unreviewed entries).

Sub-pathway: D-glucuronate from myo-inositol
Step 1 of 1: inositol oxygenase (EC 1.13.99.1). Genes: ENSANIG00000001703.1 (A0A8B9M449)
  myo-inositol + O2 = D-glucuronate + H2O + H(+) [RHEA:23696]
